Molybdopterin biosynthesis in Thioploca ingrica

Class: Cofactor biosynthesis. Proteins placed by automatic annotation (unreviewed entries).

Member: molybdopterin synthase (EC 2.8.1.12). Genes: THII_1751 (A0A090ADR5)
  2 [molybdopterin-synthase sulfur-carrier protein]-C-terminal-Gly-aminoethanethioate + cyclic pyranopterin phosphate + H2O = molybdopterin + 2 [molybdopterin-synthase sulfur-carrier protein]-C-terminal Gly-Gly + 2 H(+) [RHEA:26333]
Member: molybdopterin molybdotransferase (EC 2.10.1.1). Genes: THII_2721 (A0A090AFU0)
  adenylyl-molybdopterin + molybdate = Mo-molybdopterin + AMP + H(+) [RHEA:35047]
Member: cyclic pyranopterin monophosphate synthase (EC 4.6.1.17). Genes: moaC (THII_1404, A0A090BUU2)
  (8S)-3',8-cyclo-7,8-dihydroguanosine 5'-triphosphate = cyclic pyranopterin phosphate + diphosphate [RHEA:49580]
Other members. Genes: THII_1302 (A0A090AF11), THII_1750 (A0A090AK92)
